Oxidoreductases: acting on superoxide as acceptor (EC 1.15) in the metabolic network bigg_iPC815 of Yersinia pestis

- Superoxide dismutase (SPODMpp): 2 superoxide + 2 H(+) => H2O2 + O2 [periplasmic space]. Genes: YPO3375. EC 1.15.1.1
- Superoxide dismutase (SPODM): 2 superoxide + 2 H(+) => H2O2 + O2 [cytoplasm]. Genes: YPO4061. EC 1.15.1.1
